Organism: Streptosporangium minutum. Proteins placed by automatic annotation (unreviewed entries).

Member: N-acylneuraminate cytidylyltransferase (EC 2.7.7.43). Genes: CA984_10965 (A0A2C9ZNQ6)
  an N-acylneuraminate + CTP = a CMP-N-acyl-beta-neuraminate + diphosphate [RHEA:11344]

Pathway: N-acetylneuraminate metabolism (amino-sugar metabolism) in Streptosporangium minutum.
